# Lrrc4
Organism: Rattus norvegicus (translated from human by orthology)
Identifier: Q45R42
Protein name: Leucine-rich repeat-containing protein 4

Regulation collected from pathway and interaction resources:
Ntng2 activates Lrrc4 [CellTalkDB, Cellinker, EMBRACE, Fantom5, HINT, IntAct, KEGG, Lit-BM-17, Ramilowski2015, SIGNOR, STRING, connectomeDB2020, iTALK; PMID 17973922, 25411505, 21946559, 19467332]
Lrrn1 (Leucine-rich repeat neuronal protein 1) acts on Lrrc4 [Cellinker; PMID 32589946]
A0A0G2JSI8 regulates transcription of Lrrc4 [HTRIdb; PMID 20610535]
E2f4 regulates transcription of Lrrc4 [HTRIdb; PMID 17531812]